Downstream signaling of activated FGFR3

Organism: Xenopus tropicalis
Source: Reactome R-XTR-5654708

Inferred computationally, by protein orthology, from the curated human pathway; names of forms and residue numbers follow that pathway's proteins.

Parent pathway: Signaling by FGFR3
Contains the pathways:
- SHC-mediated cascade:FGFR3
- Phospholipase C-mediated cascade; FGFR3
- FRS-mediated FGFR3 signaling
- PI-3K cascade:FGFR3

Evidence (PubMed): 8752212, 10377388, 15863030, 15863038

Participating genes (sub-pathways included) (18): fgf1, fgf16, fgf2, fgf23.2, fgf4, fgf5, fgf8, fgf9, fgfr3, frs2, frs3, gab1, grb2, pik3ca, pik3r1, plcg1, ptpn11, sos1